Organism: Candidatus Comchoanobacter bicostacola Comchoano-1, genome GCF_024172705.1 (Gammaproteobacteria); 5 of 7 orthologous groups of one pathway present.

- NrdD, Anaerobic ribonucleoside-triphosphate reductase (COG1328; EC 1.1.98.6): MMH89_RS02375 (WP_258568777.1, 1096 aa)
- Dcd, dCTP deaminase (COG0717; EC 3.5.4.13): MMH89_RS04635 (WP_258568283.1, 190 aa)
- Dut, dUTP pyrophosphatase (dUTPase) (COG0756; EC 3.6.1.23): MMH89_RS04870 (WP_258568326.1, 151 aa)
- ThyA, Thymidylate synthase (COG0207; EC 2.1.1.45): MMH89_RS01740 (WP_258568659.1, 268 aa)
- Tmk, Thymidylate kinase (COG0125; EC 2.7.4.9): MMH89_RS02800 (WP_258567932.1, 208 aa)
Not found in this genome: Dut2 (COG4508), ThyX (COG1351)

Pathway or system: Thymidylate biosynthesis.
